Dimethylallyl diphosphate biosynthesis in Gordonia asplenii

Class: Isoprenoid biosynthesis. Proteins placed by automatic annotation (unreviewed entries).

Sub-pathway: dimethylallyl diphosphate from (2E)-4-hydroxy-3-methylbutenyl diphosphate
Step 1 of 1: 4-hydroxy-3-methylbut-2-enyl diphosphate reductase (EC 1.17.7.4). Genes: ispH (HH308_14315, A0A848KVT0)
  isopentenyl diphosphate + 2 oxidized [2Fe-2S]-[ferredoxin] + H2O = (2E)-4-hydroxy-3-methylbut-2-enyl diphosphate + 2 reduced [2Fe-2S]-[ferredoxin] + 2 H(+) [RHEA:24488]
  dimethylallyl diphosphate + 2 oxidized [2Fe-2S]-[ferredoxin] + H2O = (2E)-4-hydroxy-3-methylbut-2-enyl diphosphate + 2 reduced [2Fe-2S]-[ferredoxin] + 2 H(+) [RHEA:24825]
